Fatty acid biosynthesis in Bacillus gobiensis

Class: Lipid metabolism. Proteins placed by automatic annotation (unreviewed entries).

Member: beta-ketoacyl-[acyl-carrier-protein] synthase III (EC 2.3.1.180); branched-chain beta-ketoacyl-[acyl-carrier-protein] synthase (EC 2.3.1.300). Genes: fabH (AM592_03300, A0A0M3R930)
  malonyl-[ACP] + acetyl-CoA + H(+) = 3-oxobutanoyl-[ACP] + CO2 + CoA [RHEA:12080]
  2-methylpropanoyl-CoA + malonyl-[ACP] + H(+) = 4-methyl-3-oxopentanoyl-[ACP] + CO2 + CoA [RHEA:42268]
  butanoyl-CoA + malonyl-[ACP] + H(+) = 3-oxohexanoyl-[ACP] + CO2 + CoA [RHEA:42248]
  hexanoyl-CoA + malonyl-[ACP] + H(+) = 3-oxooctanoyl-[ACP] + CO2 + CoA [RHEA:42256]
  3-methylbutanoyl-CoA + malonyl-[ACP] + H(+) = 5-methyl-3-oxohexanoyl-[ACP] + CO2 + CoA [RHEA:42272]
  propanoyl-CoA + malonyl-[ACP] + H(+) = 3-oxopentanoyl-[ACP] + CO2 + CoA [RHEA:42244]
  (2S)-2-methylbutanoyl-CoA + malonyl-[ACP] + H(+) = (4S)-4-methyl-3-oxohexanoyl-[ACP] + CO2 + CoA [RHEA:42276]
  pentanoyl-CoA + malonyl-[ACP] + H(+) = 3-oxoheptanoyl-[ACP] + CO2 + CoA [RHEA:42252]
  heptanoyl-CoA + malonyl-[ACP] + H(+) = 3-oxononanoyl-[ACP] + CO2 + CoA [RHEA:42260]
Member: beta-ketoacyl-[acyl-carrier-protein] synthase III (EC 2.3.1.180); branched-chain beta-ketoacyl-[acyl-carrier-protein] synthase (EC 2.3.1.300). Genes: fabH (AM592_02850, A0A0M5JL69)
  malonyl-[ACP] + acetyl-CoA + H(+) = 3-oxobutanoyl-[ACP] + CO2 + CoA [RHEA:12080]
  2-methylpropanoyl-CoA + malonyl-[ACP] + H(+) = 4-methyl-3-oxopentanoyl-[ACP] + CO2 + CoA [RHEA:42268]
  butanoyl-CoA + malonyl-[ACP] + H(+) = 3-oxohexanoyl-[ACP] + CO2 + CoA [RHEA:42248]
  hexanoyl-CoA + malonyl-[ACP] + H(+) = 3-oxooctanoyl-[ACP] + CO2 + CoA [RHEA:42256]
  3-methylbutanoyl-CoA + malonyl-[ACP] + H(+) = 5-methyl-3-oxohexanoyl-[ACP] + CO2 + CoA [RHEA:42272]
  propanoyl-CoA + malonyl-[ACP] + H(+) = 3-oxopentanoyl-[ACP] + CO2 + CoA [RHEA:42244]
  (2S)-2-methylbutanoyl-CoA + malonyl-[ACP] + H(+) = (4S)-4-methyl-3-oxohexanoyl-[ACP] + CO2 + CoA [RHEA:42276]
  heptanoyl-CoA + malonyl-[ACP] + H(+) = 3-oxononanoyl-[ACP] + CO2 + CoA [RHEA:42260]
  pentanoyl-CoA + malonyl-[ACP] + H(+) = 3-oxoheptanoyl-[ACP] + CO2 + CoA [RHEA:42252]
Member: 3-oxoacyl-[acyl-carrier-protein] reductase (EC 1.1.1.100). Genes: AM592_05045 (A0A0M5JL88)
  a (3R)-hydroxyacyl-[ACP] + NADP(+) = a 3-oxoacyl-[ACP] + NADPH + H(+) [RHEA:17397]
Member: beta-ketoacyl-[acyl-carrier-protein] synthase I (EC 2.3.1.41); beta-ketoacyl-[acyl-carrier-protein] synthase II (EC 2.3.1.179). Genes: AM592_03305 (A0A0M4FP19)
  a fatty acyl-[ACP] + malonyl-[ACP] + H(+) = a 3-oxoacyl-[ACP] + holo-[ACP] + CO2 [RHEA:22836]
  (9Z)-hexadecenoyl-[ACP] + malonyl-[ACP] + H(+) = 3-oxo-(11Z)-octadecenoyl-[ACP] + holo-[ACP] + CO2 [RHEA:55040]
Other members. Genes: AM592_08155 (A0A0M4FX31), acpP (AM592_05050, A0A0M4G7K1)
